L-cysteine degradation IV

Organism: Brassica oleracea var. oleracea
Source: Boleracea_oleraceaCyc enzyme list, placed on PMN pathways by enzyme name (computationally predicted pathway/genome database)

Identifier: PWY-8452
Pathway class: L-cysteine Degradation
Evidence in the reference record: experimental

Steps:
1. L-cysteine + an unsulfurated [sulfur carrier] => L-alanine + a sulfurated [sulfur carrier] (EC 2.8.1.7; RXN-12588)
   enzyme: cysteine desulfurase, encoded by Bo3g097770, Bo5g009030, Bo9g018890, Bo3g179730

Genes (4): Bo3g097770, Bo5g009030, Bo9g018890, Bo3g179730
